Organism: Salvia miltiorrhiza Bunge
Source: RedsageCyc enzyme list, placed on PMN pathways by enzyme name (computationally predicted pathway/genome database)

Reactions in order:
1. α-D-glucose 6-phosphate <=> β-D-fructofuranose 6-phosphate (EC 5.3.1.9)
   enzyme: glucose-6-phosphate isomerase, encoded by SMIL_00020403, SMIL_00001602
2. β-D-fructofuranose 6-phosphate <=> D-mannopyranose 6-phosphate (EC 5.3.1.8)
   enzyme: mannose-6-phosphate isomerase, encoded by SMIL_00005992, SMIL_00008888
3. D-mannopyranose 6-phosphate => α-D-mannose 1-phosphate (EC 5.4.2.8)
   enzyme: phosphomannomutase, encoded by SMIL_00000924, SMIL_00017342, SMIL_00004194
4. H+ + α-D-mannose 1-phosphate + GTP => GDP-α-D-mannose + diphosphate (EC 2.7.7.13)
   enzyme: mannose-1-phosphate guanylyltransferase, encoded by SMIL_00016015, SMIL_00026430, SMIL_00024269, SMIL_00015265, SMIL_00007811, SMIL_00015109, SMIL_00014140, SMIL_00021650, SMIL_00026703

Genes (16): SMIL_00020403, SMIL_00001602, SMIL_00005992, SMIL_00008888, SMIL_00000924, SMIL_00017342, SMIL_00004194, SMIL_00016015, SMIL_00026430, SMIL_00024269, SMIL_00015265, SMIL_00007811, SMIL_00015109, SMIL_00014140, SMIL_00021650, SMIL_00026703

Pathway name: GDP-mannose biosynthesis

Identifier: PWY-5659
Pathway class: GDP-sugar Biosynthesis
Linked pathways: GDP-α-D-mannose -> GDP-L-fucose biosynthesis I (from GDP-D-mannose)
Evidence in the reference record: experimental

Summary (from the reference record of this pathway):
General Information: Most of the carbon fixed by higher plants is used in the the synthesis of the cell wall. In addition, smaller amounts are also incorporated into a variety of glycosylated molecules, such as glycoproteins, proteoglycans and glycolipids. The enzymes involved in the synthesis of these molecules are known as glycosyltransferases, which utilize nucleoside 5'-diphospho-sugars (also known as or NTP-sugars, sugar nucleotides or nucleotide sugars) as donor substrates. Two of the major points of synthesis of NTP-sugars are the synthesis of UDP-D-glucose and GDP-α-D-mannose, from which most other NTP-sugars are derived. GDP-α-D-mannose is synthesized from α-D-mannose 1-phosphate and GTP by a GDP-mannose pyrophosphorylase. GDP-mannose is a precursor for a number of other GDP-sugars including GDP-L-fucose and GDP-β-L-galactose, the latter being involved in ascorbic acid (vitamin C) biosynthesis (see L-ascorbate biosynthesis I (L-galactose pathway)). Furthermore, GDP-mannose is important for the addition of mannose residues to cell wall molecules [PMID 11226227], as well as a precursor of GDP-fucose (see GDP-L-fucose biosynthesis I (from GDP-D-mannose)), which is used to add fucose residues [PMID 10373113, 11226227].
